Polyunsaturated fatty acid biosynthesis in Cottoperca gobio

Class: Lipid metabolism. Proteins placed by automatic annotation (unreviewed entries).

Member: very-long-chain 3-oxoacyl-CoA synthase (EC 2.3.1.199). Genes: elovl5 (A0A6J2R8C5)
  a very-long-chain acyl-CoA + malonyl-CoA + H(+) = a very-long-chain 3-oxoacyl-CoA + CO2 + CoA [RHEA:32727]
  (5Z,8Z,11Z,14Z)-eicosatetraenoyl-CoA + malonyl-CoA + H(+) = (7Z,10Z,13Z,16Z)-3-oxodocosatetraenoyl-CoA + CO2 + CoA [RHEA:36475]
  (9Z,12Z,15Z)-octadecatrienoyl-CoA + malonyl-CoA + H(+) = (11Z,14Z,17Z)-3-oxoeicosatrienoyl-CoA + CO2 + CoA [RHEA:36523]
  (9Z,12Z)-octadecadienoyl-CoA + malonyl-CoA + H(+) = (11Z,14Z)-3-oxoicosa-11,14-dienoyl-CoA + CO2 + CoA [RHEA:36503]
  (9Z)-octadecenoyl-CoA + malonyl-CoA + H(+) = 3-oxo-(11Z)-eicosenoyl-CoA + CO2 + CoA [RHEA:36511]
  (6Z,9Z,12Z,15Z)-octadecatetraenoyl-CoA + malonyl-CoA + H(+) = 3-oxo-(8Z,11Z,14Z,17Z)-eicosatetraenoyl-CoA + CO2 + CoA [RHEA:35391]
  (9Z)-hexadecenoyl-CoA + malonyl-CoA + H(+) = 3-oxo-(11Z)-octadecenoyl-CoA + CO2 + CoA [RHEA:39675]
  (6Z,9Z,12Z)-octadecatrienoyl-CoA + malonyl-CoA + H(+) = 3-oxo-(8Z,11Z,14Z)-eicosatrienoyl-CoA + CO2 + CoA [RHEA:35379]
  (11Z)-octadecenoyl-CoA + malonyl-CoA + H(+) = 3-oxo-(13Z)-eicosenoyl-CoA + CO2 + CoA [RHEA:39679]
Member: acyl-CoA (8-3)-desaturase (EC 1.14.19.44). Genes: fads2 (A0A6J2PYC8)
  (8Z,11Z,14Z,17Z)-eicosatetraenoyl-CoA + 2 Fe(II)-[cytochrome b5] + O2 + 2 H(+) = (5Z,8Z,11Z,14Z,17Z)-eicosapentaenoyl-CoA + 2 Fe(III)-[cytochrome b5] + 2 H2O [RHEA:46420]
